Organism: Ceraceosorus guamensis. Proteins placed by automatic annotation (unreviewed entries).

Sub-pathway: UDP-alpha-D-glucuronate from UDP-alpha-D-glucose
Step 1 of 1: UDP-glucose 6-dehydrogenase (EC 1.1.1.22). Genes: IE81DRAFT_338600 (A0A316VN11), IE81DRAFT_333046 (A0A316WAK5)
  UDP-alpha-D-glucose + 2 NAD(+) + H2O = UDP-alpha-D-glucuronate + 2 NADH + 3 H(+) [RHEA:23596]

Pathway: UDP-alpha-D-glucuronate biosynthesis (nucleotide-sugar biosynthesis) in Ceraceosorus guamensis.
